Organism: Capsicum annuum
Source: MapMan bin assignment (PLAZA 5.0)

Genes assigned to this bin (3):
- CAN.G1665.5
- CAN.G641.22
- CAN.G641.23

MapMan bin: RNA biosynthesis > RNA polymerase II-dependent transcription > transcription initiation > basal transcription factor (TFIIb)
Identifier: 15.3.3.2
Parent bin: RNA biosynthesis > RNA polymerase II-dependent transcription > transcription initiation
